Protein modification > phosphorylation > protein serine/threonine phosphatase superfamily > PPM/PP2C Mn/Mg-dependent phosphatase families > clade I phosphatase
Medicago truncatula, MapMan bin assignment (PLAZA 5.0)

Identifier: 18.4.25.2.9
Parent bin: Protein modification > phosphorylation > protein serine/threonine phosphatase superfamily > PPM/PP2C Mn/Mg-dependent phosphatase families

Genes assigned to this bin (3):
- Medtr1g014190
- Medtr3g105880
- Medtr4g007440
